Organism: Luteimonas aestuarii. Proteins placed by automatic annotation (unreviewed entries).

Sub-pathway: 7,8-dihydroneopterin triphosphate from GTP
Step 1 of 1: GTP cyclohydrolase I (EC 3.5.4.16). Genes: folE (E2F46_09880, A0A4R5TMJ7), folE2 (E2F46_07105, A0A4V3ALZ4)
  GTP + H2O = 7,8-dihydroneopterin 3'-triphosphate + formate + H(+) [RHEA:17473]

Pathway: 7,8-dihydroneopterin triphosphate biosynthesis (cofactor biosynthesis) in Luteimonas aestuarii.
